Pathway: D-Amino acid metabolism - Actinomyces radicidentis
KEGG pathway ard00470
Organism: Actinomyces radicidentis (Prokaryotes > Bacteria > Actinomycetota > Actinomyces)
Derived from the reference map by orthology, which does not show that the pathway is active here.
Class: Metabolism > Metabolism of other amino acids

[Reactions]
L-Alanine <=> D-Alanine (R00401, EC 5.1.1.1). Catalysed by alanine racemase: AXF14_07375.
D-Alanine => D-Alanyl-D-alanine. ATP + 2 D-Alanine <=> ADP + Orthophosphate + D-Alanyl-D-alanine (R01150, EC 6.3.2.4). Catalysed by D-alanine-D-alanine ligase: AXF14_04750, AXF14_12515.
D-Glutamine => D-Glutamate. D-Glutamine + H2O <=> D-Glutamate + Ammonia (R01579, EC 3.5.1.2). Catalysed by phosphoribosylformylglycinamidine synthase subunit PurQ / glutaminase: AXF14_06240.
D-Glutamate => UDP-N-acetylmuramoyl-L-alanyl-D-glutamate. ATP + UDP-N-acetylmuramoyl-L-alanine + D-Glutamate <=> ADP + Orthophosphate + UDP-N-acetylmuramoyl-L-alanyl-D-glutamate (R02783, EC 6.3.2.9). Catalysed by UDP-N-acetylmuramoylalanine--D-glutamate ligase: murD (AXF14_09030).
LL-2,6-Diaminoheptanedioate <=> meso-2,6-Diaminoheptanedioate (R02735, EC 5.1.1.7). Catalysed by diaminopimelate epimerase: AXF14_12625.
meso-2,6-Diaminoheptanedioate => L-Lysine. meso-2,6-Diaminoheptanedioate <=> L-Lysine + CO2 (R00451, EC 4.1.1.20). Catalysed by diaminopimelate decarboxylase: AXF14_01150.
